One subsystem of EMBL GEMs Methylobacterium aquaticum MA 22A, a genome-scale metabolic model of Methylobacterium aquaticum MA 22A: 19 reactions and 25 genes.
The model file names no subsystems; reactions are grouped by the subsystem or pathway that their identifiers have in BiGG, VMH, KEGG or MetaCyc, so a group may be only a fragment of its pathway.

reaction | equation | compartment | EC | gene rule | PMID
Alcohol dehydrogenase (ethanol, NADP) | Ethanol + NADP+ ⇌ Acetaldehyde + H+ + NADPH | cytosol | 1.1.1.1, 1.1.1.184, 1.1.1.2 | WP_060850376.1 | -
Enolase | D-Glycerate 2-phosphate ⇌ H2O + Phosphoenolpyruvate | cytosol | 4.2.1.11 | WP_060847637.1 | -
Pyruvate kinase | ADP + H+ + Phosphoenolpyruvate → ATP + Pyruvate | cytosol | 2.7.1.40 | WP_060848245.1 or WP_060848994.1 | -
Pyruvate dehydrogenase | CoA + NAD+ + Pyruvate → Acetyl-CoA + CO2 + NADH | cytosol | 2.3.1.12 | (WP_060846834.1 and WP_060847097.1 and WP_060847098.1) or (WP_060847096.1 and WP_060847097.1 and WP_060847098.1) or (WP_060847097.1 and WP_060847098.1 and WP_060848241.1) | -
Fructose-bisphosphate aldolase | D-Fructose 1,6-bisphosphate ⇌ Dihydroxyacetone phosphate + Glyceraldehyde 3-phosphate | cytosol | 4.1.2.13 | WP_060849785.1 | -
Triose-phosphate isomerase | Dihydroxyacetone phosphate ⇌ Glyceraldehyde 3-phosphate | cytosol | 5.3.1.1 | WP_060845542.1 or WP_060849784.1 | -
Glyceraldehyde-3-phosphate dehydrogenase | Glyceraldehyde 3-phosphate + NAD+ + Phosphate ⇌ 3-Phospho-D-glyceroyl phosphate + H+ + NADH | cytosol | 1.2.1.59 | WP_060849782.1 | -
Phosphoglycerate kinase | 3-Phospho-D-glycerate + ATP ⇌ 3-Phospho-D-glyceroyl phosphate + ADP | cytosol | 2.7.2.3 | WP_060849784.1 | -
Fructose-bisphosphatase | D-Fructose 1,6-bisphosphate + H2O → D-Fructose 6-phosphate + Phosphate | cytosol | 3.1.3.11 | WP_060846992.1 or WP_060847319.1 or WP_060849920.1 | -
Glycine-cleavage complex | NAD+ + Dihydrolipolprotein → H+ + NADH + Lipoylprotein | cytosol | 1.8.1.4 | - | -
Hexokinase (D-glucose:ATP) | ATP + D-Glucose → ADP + D-Glucose 6-phosphate + H+ | cytosol | 2.7.1.2 | WP_060848595.1 | -
PEPCK re | GTP + Oxaloacetate → CO2 + GDP + Phosphoenolpyruvate | cytosol | 4.1.1.32 | WP_060845642.1 | -
Phosphoglycerate mutase | D-Glycerate 2-phosphate ⇌ 3-Phospho-D-glycerate | cytosol | 5.4.2.12 | WP_060845699.1 or WP_060848673.1 or WP_060849412.1 | -
1,4-alpha-glucan branching enzyme (glycogen -> bglycogen) | Glycogen → Branching glycogen | cytosol | 2.4.1.18 | WP_060849191.1 | -
Glycogen phosphorylase | Branching glycogen + Phosphate → D-Glucose 1-phosphate | cytosol | 2.4.1.1 | WP_060850652.1 | -
Glucose-1-phosphate adenylyltransferase | ATP + D-Glucose 1-phosphate + H+ → ADPglucose + Diphosphate | cytosol | 2.7.7.27 | - | -
Glycogen synthase (ADPGlc) | ADPglucose → ADP + Glycogen + H+ | cytosol | 2.4.1.21 | WP_082742943.1 | -
Glycogen phosphorylase | Glycogen + Phosphate → D-Glucose 1-phosphate | cytosol | - | WP_060849191.1 or WP_060850652.1 | -
Glycogen debranching enzyme (bglycogen -> glycogen) | Branching glycogen → Glycogen | cytosol | 2.4.1.18 | WP_060849332.1 | -

Genes: WP_060850376.1, WP_060847637.1, WP_060849785.1, WP_060846992.1, WP_060847319.1, WP_060849920.1, WP_060849782.1, WP_060849191.1, WP_060850652.1, WP_082742943.1, WP_060849332.1, WP_060848595.1, WP_060846834.1, WP_060847097.1, WP_060847098.1, WP_060847096.1, WP_060848241.1, WP_060845642.1, WP_060849784.1, WP_060845699.1, WP_060848673.1, WP_060849412.1, WP_060848245.1, WP_060848994.1, WP_060845542.1

Subsystem: Glycolysis / Gluconeogenesis